Pathway: Taurine and hypotaurine metabolism - Dickeya poaceiphila
KEGG pathway dic00430
Organism: Dickeya poaceiphila (Prokaryotes > Bacteria > Enterobacteria > Dickeya)
Derived from the reference map by orthology, which does not show that the pathway is active here.
Class: Metabolism > Metabolism of other amino acids

Phosphate acetyltransferase-acetate kinase pathway, acetyl-CoA => acetate (module M00579, complete in this genome)
1. Acetyl-CoA <=> Acetyl phosphate. Acetyl-CoA + Orthophosphate <=> CoA + Acetyl phosphate (R00230, EC 2.3.1.8). Catalysed by phosphate acetyltransferase: Dpoa569_001132.
2. Acetyl phosphate <=> Acetate. ATP + Acetate <=> ADP + Acetyl phosphate (R00315, EC 2.7.2.1). Catalysed by acetate kinase: Dpoa569_001133.

Further reactions
- Taurine => 5-L-Glutamyl-taurine. (5-L-Glutamyl)-peptide + Taurine <=> Peptide + 5-L-Glutamyl-taurine (R01687, EC 2.3.2.2). Catalysed by gamma-glutamyltranspeptidase / glutathione hydrolase: ggt (Dpoa569_001203).

Modules complete in this genome
- Phosphate acetyltransferase-acetate kinase pathway, acetyl-CoA => acetate (M00579)
